IMP biosynthesis via de novo pathway in Natrinema zhouii

Class: Purine metabolism. Proteins placed by automatic annotation (unreviewed entries).

Sub-pathway: 5-amino-1-(5-phospho-D-ribosyl)imidazole from N(2)-formyl-N(1)-(5-phospho-D-ribosyl)glycinamide
Step 1 of 2: phosphoribosylformylglycinamidine synthase (EC 6.3.5.3). Genes: purL (HYG81_18160, A0A7D6CPS8), purS (HYG81_13940, A0A7D6GYR3)
  N(2)-formyl-N(1)-(5-phospho-beta-D-ribosyl)glycinamide + L-glutamine + ATP + H2O = 2-formamido-N(1)-(5-O-phospho-beta-D-ribosyl)acetamidine + L-glutamate + ADP + phosphate + H(+) [RHEA:17129]
Step 1 of 2: phosphoribosylformylglycinamidine synthase (EC 6.3.5.3); glutaminase (EC 3.5.1.2). Genes: purQ (HYG81_13935, A0A7D6GTL7)
  N(2)-formyl-N(1)-(5-phospho-beta-D-ribosyl)glycinamide + L-glutamine + ATP + H2O = 2-formamido-N(1)-(5-O-phospho-beta-D-ribosyl)acetamidine + L-glutamate + ADP + phosphate + H(+) [RHEA:17129]
  L-glutamine + H2O = L-glutamate + NH4(+) [RHEA:15889]
Step 2 of 2: phosphoribosylformylglycinamidine cyclo-ligase (EC 6.3.3.1). Genes: purM (HYG81_14005, A0A7D6CMQ8)
  2-formamido-N(1)-(5-O-phospho-beta-D-ribosyl)acetamidine + ATP = 5-amino-1-(5-phospho-beta-D-ribosyl)imidazole + ADP + phosphate + H(+) [RHEA:23032]

Sub-pathway: 5-amino-1-(5-phospho-D-ribosyl)imidazole-4-carboxylate from 5-amino-1-(5-phospho-D-ribosyl)imidazole (N5-CAIR route)
Step 1 of 2: 5-(carboxyamino)imidazole ribonucleotide synthase (EC 6.3.4.18). Genes: purK (HYG81_17205, A0A7D6CPG2)
  5-amino-1-(5-phospho-beta-D-ribosyl)imidazole + hydrogencarbonate + ATP = 5-carboxyamino-1-(5-phospho-D-ribosyl)imidazole + ADP + phosphate + 2 H(+) [RHEA:19317]
Step 2 of 2: 5-(carboxyamino)imidazole ribonucleotide mutase (EC 5.4.99.18). Genes: purE (HYG81_17200, A0A7D6CR16)
  5-carboxyamino-1-(5-phospho-D-ribosyl)imidazole + H(+) = 5-amino-1-(5-phospho-D-ribosyl)imidazole-4-carboxylate [RHEA:13193]

Sub-pathway: 5-amino-1-(5-phospho-D-ribosyl)imidazole-4-carboxamide from 5-amino-1-(5-phospho-D-ribosyl)imidazole-4-carboxylate
Step 1 of 2: phosphoribosylaminoimidazolesuccinocarboxamide synthase (EC 6.3.2.6). Genes: purC (HYG81_17955, A0A7D6CNR8)
  5-amino-1-(5-phospho-D-ribosyl)imidazole-4-carboxylate + L-aspartate + ATP = (2S)-2-[5-amino-1-(5-phospho-beta-D-ribosyl)imidazole-4-carboxamido]succinate + ADP + phosphate + 2 H(+) [RHEA:22628]
Step 2 of 2: adenylosuccinate lyase (EC 4.3.2.2). Genes: purB (HYG81_13175, A0A7D6CPL7)
  (2S)-2-[5-amino-1-(5-phospho-beta-D-ribosyl)imidazole-4-carboxamido]succinate = 5-amino-1-(5-phospho-beta-D-ribosyl)imidazole-4-carboxamide + fumarate [RHEA:23920]
  N(6)-(1,2-dicarboxyethyl)-AMP = fumarate + AMP [RHEA:16853]

Sub-pathway: IMP from 5-formamido-1-(5-phospho-D-ribosyl)imidazole-4-carboxamide
Step 1 of 1: IMP cyclohydrolase (EC 3.5.4.10). Genes: purO (HYG81_10750, A0A7D6GSY6)
  IMP + H2O = 5-formamido-1-(5-phospho-D-ribosyl)imidazole-4-carboxamide [RHEA:18445]

Sub-pathway: N(1)-(5-phospho-D-ribosyl)glycinamide from 5-phospho-alpha-D-ribose 1-diphosphate
Step 1 of 2: amidophosphoribosyltransferase (EC 2.4.2.14). Genes: purF (HYG81_03235, A0A7D6CRZ6)
  5-phospho-beta-D-ribosylamine + L-glutamate + diphosphate = 5-phospho-alpha-D-ribose 1-diphosphate + L-glutamine + H2O [RHEA:14905]
Step 2 of 2: phosphoribosylamine--glycine ligase (EC 6.3.4.13). Genes: purD (HYG81_14250, A0A7D6GQN2)
  5-phospho-beta-D-ribosylamine + glycine + ATP = N(1)-(5-phospho-beta-D-ribosyl)glycinamide + ADP + phosphate + H(+) [RHEA:17453]
